# beta-Lactam resistance - Paenibacillus glucanolyticus
KEGG pathway pglu01501
Organism: Paenibacillus glucanolyticus (Prokaryotes > Bacteria > Bacilli > Paenibacillus)
Derived from the reference map by orthology, which does not show that the pathway is active here.
Only part of this genome's gene assignments is listed here.
Class: Human Diseases > Drug resistance: antimicrobial

[Interactions and regulation (reference wiring, genes placed by orthology)]
- beta-Lactam antibiotics inhibits A3958_10445 [abcA].

[Genes]
- A3958_18965: glycoside hydrolase [K01207; EC 3.2.1.52]
- A3958_10445: multidrug ABC transporter permease [K18104; EC 7.6.2.2]
